Pathway: Proteasome - Metallosphaera sedula DSM 5348
KEGG pathway mse03050
Organism: Metallosphaera sedula DSM 5348 (Prokaryotes > Archaea > Thermoproteota > Metallosphaera)
Projected from a reference pathway through KEGG orthologs, so not all of it need apply to this organism.
Class: Genetic Information Processing > Folding, sorting and degradation

Genes
Msed_2275: Proteasome-activating nucleotidase [K03420]
Msed_0074: Proteasome endopeptidase complex [K03432; EC 3.4.25.1]
Msed_2052: proteasome endopeptidase complex, beta component, Threonine peptidase, MEROPS family T01A [K03433; EC 3.4.25.1]
Msed_2268: proteasome endopeptidase complex, beta component, Threonine peptidase, MEROPS family T01A [K03433; EC 3.4.25.1]
